Galactose degradation II

Organism: Lupinus angustifolius
Source: Plant Reactome R-LAN-1119452; GO: beta-D-galactose catabolic process via UDP-galactose, Leloir pathway (GO:0033499)

Inferred computationally, by protein orthology, from the curated rice pathway; names of forms and residue numbers follow that pathway's proteins.

Parent pathway: Carbohydrate metabolism

Steps, following the curated links (steps without a link are placed after those that make their inputs), forming a cycle whose starting point here is arbitrary:

1. UTP--glucose-1-phosphate uridylyltransferase
PPi + UDP-Glc → G1P + UTP
Takes place in: cytosol
Catalysed by: UTP--glucose-1-phosphate uridylyltransferase, UTP:glucose-1-phosphate uridylyltransferase activity (EC 2.7.7.9)
Where:
  UDP-Glc = UDP-alpha-D-glucose(2-)
  G1P = alpha-D-glucose 1-phosphate(2-)
  UTP--glucose-1-phosphate uridylyltransferase = any of Homologues of UTP--glucose-1-phosphate uridylyltransferase (LOC_OS01G15910.1), Homologues of UTP--glucose-1-phosphate uridylyltransferase (LOC_OS09G38030.1)
  Homologues of UTP--glucose-1-phosphate uridylyltransferase (LOC_OS01G15910.1) = any of LOC109341352, LOC109330150, LOC109345157
  Homologues of UTP--glucose-1-phosphate uridylyltransferase (LOC_OS09G38030.1) = any of LOC109344084, LOC109341352, LOC109330150, LOC109345157
Follows, from another pathway: Phosphoglucomutase (in Starch biosynthesis)
Next: step 3, step 2
Leads on, in another pathway, to: Phosphoglucomutase (in Starch biosynthesis); Sucrose-phosphate synthase (in Sucrose biosynthesis); Phosphoglucomutase (plastid stroma) (in Starch biosynthesis)

2. UDP-glucose 4-epimerase
UDP-Gal → UDP-Glc
Takes place in: cytosol
Catalysed by: UDP-glucose 4-epimerase, UDP-glucose 4-epimerase activity (EC 5.1.3.2)
Where:
  UDP-Gal = UDP-alpha-D-galactose(2-)
  UDP-glucose 4-epimerase = any of Homologues of UDP-glucose 4-epimerase (LOC_OS09G35800.1), Homologues of NAD dependent epimerase/dehydratase family protein (LOC_OS09G15420.1)
  Homologues of UDP-glucose 4-epimerase (LOC_OS09G35800.1) = any of LOC109332378, LOC109349971
  Homologues of NAD dependent epimerase/dehydratase family protein (LOC_OS09G15420.1) = any of LOC109349909, LOC109332189, LOC109333449, LOC109331120, LOC109348590
Next: step 3, step 1

3. Sucrose synthase
Fru + UDP-Glc → Suc + UDP
Takes place in: cytosol
Catalysed by: sucrose synthase, sucrose synthase activity (EC 2.4.1.13)
Where:
  Fru = D-fructose
  Suc = sucrose
  sucrose synthase = any of Homologues of sucrose synthase (LOC_OS07G42490.1), Homologues of sucrose synthase (LOC_OS04G24430.1), Homologues of sucrose synthase (LOC_OS03G22120.1)
  Homologues of sucrose synthase (LOC_OS07G42490.1) = any of LOC109356508, LOC109339225, TanjilG_07089, LOC109347960, LOC109362433, TanjilG_27455, LOC109326830
  Homologues of sucrose synthase (LOC_OS04G24430.1) = any of LOC109358788, LOC109357071
  Homologues of sucrose synthase (LOC_OS03G22120.1) = any of LOC109330009, LOC109335230
Next: step 1

4. Galactokinase
ATP + Gal → Gal1P + ADP
Takes place in: cytosol
Catalysed by: Homologues of GHMP kinases ATP-binding protein (LOC_OS03G61710.1), galactokinase activity (EC 2.7.1.6)
Where:
  Gal = aldehydo-D-galactose
  Gal1P = alpha-D-galactose 1-phosphate
  Homologues of GHMP kinases ATP-binding protein (LOC_OS03G61710.1) = any of LOC109362134, LOC109338402

Participating genes (24): LOC109326830, LOC109330009, LOC109330150, LOC109331120, LOC109332189, LOC109332378, LOC109333449, LOC109335230, LOC109338402, LOC109339225, LOC109341352, LOC109344084, LOC109345157, LOC109347960, LOC109348590, LOC109349909, LOC109349971, LOC109356508, LOC109357071, LOC109358788, LOC109362134, LOC109362433, TanjilG_07089, TanjilG_27455